Glutathione metabolism - Acinetobacter towneri
KEGG pathway atg00480
Organism: Acinetobacter towneri (Prokaryotes > Bacteria > other Gammaproteobacteria > Acinetobacter)
Genes are placed on KEGG's reference pathway by orthology. The organism may not use every step.
Class: Metabolism > Metabolism of other amino acids

Glutathione biosynthesis, glutamate => glutathione (module M00118, complete in this genome):
1. L-Glutamate => gamma-L-Glutamyl-L-cysteine. ATP + L-Glutamate + L-Cysteine <=> ADP + Orthophosphate + gamma-L-Glutamyl-L-cysteine (R00894, EC 6.3.2.2). Catalysed by glutamate---cysteine ligase: J4G44_02080.
2. gamma-L-Glutamyl-L-cysteine => Glutathione. ATP + gamma-L-Glutamyl-L-cysteine + Glycine <=> ADP + Orthophosphate + Glutathione (R00497, EC 6.3.2.3). Catalysed by glutathione synthase: gshB (J4G44_01945).

Further reactions:
NADPH + Glutathione disulfide => NADP+ + Glutathione. 2 Glutathione + NADP+ <=> Glutathione disulfide + NADPH + H+ (R00115, EC 1.8.1.7). Catalysed by glutathione reductase (NADPH): gorA (J4G44_09595).
Glutathione => Glutathione disulfide. Hydrogen peroxide + 2 Glutathione <=> Glutathione disulfide + 2 H2O (R00274, EC 1.11.1.9). Catalysed by glutathione peroxidase: J4G44_03255, J4G44_07645.
Cys-Gly => Glycine + L-Cysteine. Cys-Gly + H2O <=> L-Cysteine + Glycine (R00899, EC 3.4.11.1, 3.4.11.2). Catalysed by leucyl aminopeptidase: J4G44_03510; aminopeptidase N: pepN (J4G44_09600).
RX + Glutathione => R-S-Glutathione. RX + Glutathione <=> Halide + R-S-Glutathione (R03522, EC 2.5.1.18). Catalysed by glutathione S-transferase: J4G44_02010, J4G44_03010, J4G44_07450, J4G44_07685.
R-S-Cysteinylglycine => S-Substituted L-cysteine + Glycine. R-S-Cysteinylglycine + H2O <=> S-Substituted L-cysteine + Glycine (R04951, EC 3.4.11.1, 3.4.11.2). Catalysed by leucyl aminopeptidase: J4G44_03510; aminopeptidase N: pepN.
NADP+ => NADPH. Isocitrate + NADP+ <=> 2-Oxoglutarate + CO2 + NADPH + H+ (R00267, EC 1.1.1.42). Catalysed by isocitrate dehydrogenase: J4G44_00365.

Modules complete in this genome:
Glutathione biosynthesis, glutamate => glutathione (M00118)
